Organism: Nitrososphaera viennensis EN76, genome GCF_000698785.1 (Nitrososphaerota); 4 of 12 orthologous groups of one pathway present.

- MetL1, Aspartate kinase (COG0527; EC 2.7.2.4): NVIE_RS10140 (WP_227717345.1, 481 aa), NVIE_RS12950 (WP_265101324.1, 465 aa)
- Asd, Aspartate-semialdehyde dehydrogenase (COG0136; EC 1.2.1.11): NVIE_RS11665 (WP_075055407.1, 358 aa)
- LysA, Diaminopimelate decarboxylase (COG0019; EC 4.1.1.20): NVIE_RS11250 (WP_158435215.1, 423 aa)
- LysX, LysW-2-aminoadipate ligase (COG0189; EC 6.3.2.43): NVIE_RS01290 (WP_075053669.1, 292 aa), NVIE_RS08025 (WP_075054800.1, 287 aa)
Not found in this genome: DapA (COG0329), DapB (COG0289), DapD (COG2171), AbgB (COG1473), DapF (COG0253), ARO8 (COG1167), Lys2b (COG3320), Saccharopine reductase (COG1748)

Pathway or system: Lysine biosynthesis.
